Organism: Helianthus annuus
Source: MapMan bin assignment (PLAZA 5.0)

Genes assigned to this bin (2):
- HanXRQChr04g0125501
- HanXRQChr06g0178091

MapMan bin: Vesicle trafficking > post-Golgi trafficking > coat protein recruiting > ARF-GTPase activation > class IV ARF-GAP protein
Identifier: 22.3.2.3.4
Parent bin: Vesicle trafficking > post-Golgi trafficking > coat protein recruiting > ARF-GTPase activation
